Organism: Beauveria brongniartii RCEF 3172. Proteins placed by automatic annotation (unreviewed entries).

Sub-pathway: XMP from IMP
Step 1 of 1: IMP dehydrogenase (EC 1.1.1.205). Genes: BBO_04026 (A0A162JNA0)
  IMP + NAD(+) + H2O = XMP + NADH + H(+) [RHEA:11708]

Pathway: XMP biosynthesis via de novo pathway (purine metabolism) in Beauveria brongniartii RCEF 3172.
